Chorismate biosynthesis in Acetomicrobium mobile DSM 13181

Class: Metabolic intermediate biosynthesis. Proteins placed by automatic annotation (unreviewed entries).

Sub-pathway: chorismate from D-erythrose 4-phosphate and phosphoenolpyruvate
Step 2 of 7: 3-dehydroquinate synthase (EC 4.2.3.4); shikimate kinase (EC 2.7.1.71). Genes: aroK (Anamo_1987, I4BZ63)
  7-phospho-2-dehydro-3-deoxy-D-arabino-heptonate = 3-dehydroquinate + phosphate [RHEA:21968]
  shikimate + ATP = 3-phosphoshikimate + ADP + H(+) [RHEA:13121]
Step 3 of 7: 3-dehydroquinate dehydratase (EC 4.2.1.10). Genes: aroD (Anamo_1292, I4BX97)
  3-dehydroquinate = 3-dehydroshikimate + H2O [RHEA:21096]
Step 4 of 7: shikimate dehydrogenase (NADP(+)) (EC 1.1.1.25). Genes: aroE (Anamo_1288, I4BX93)
  shikimate + NADP(+) = 3-dehydroshikimate + NADPH + H(+) [RHEA:17737]
Step 6 of 7: 3-phosphoshikimate 1-carboxyvinyltransferase (EC 2.5.1.19). Genes: aroA (Anamo_1985, I4BZ61)
  3-phosphoshikimate + phosphoenolpyruvate = 5-O-(1-carboxyvinyl)-3-phosphoshikimate + phosphate [RHEA:21256]
Step 7 of 7: chorismate synthase (EC 4.2.3.5). Genes: aroC (Anamo_1986, I4BZ62)
  5-O-(1-carboxyvinyl)-3-phosphoshikimate = chorismate + phosphate [RHEA:21020]
